Organism: Mus musculus (translated from human by orthology)
Evidence: text mining, prediction, high-throughput screens or automatic expansion of pathway diagrams; not curated as such by hand

Text-mined or predicted regulation:
1. Transcription factors without a cited paper, each regulates transcription of [this gene product]: Ep300 [ENCODE-distal]

Target: Htr2b
Identifier: Q02152
Protein name: 5-hydroxytryptamine receptor 2B